MapMan bin: Coenzyme metabolism > chlorophyll metabolism > chlorophyll biosynthesis > chlorophyllide a oxygenase (CAO)
Species: Olea europaea
Database: MapMan bin assignment (PLAZA 5.0)
Identifier: 7.13.1.6
Parent bin: Coenzyme metabolism > chlorophyll metabolism > chlorophyll biosynthesis

Genes assigned to this bin (3):
- Oeu040414.2
- Oeu028564.1
- Oeu026153.2
